Pathway: Arginine biosynthesis - Saccharolobus caldissimus
KEGG pathway scas00220
Organism: Saccharolobus caldissimus (Prokaryotes > Archaea > Thermoproteota > Saccharolobus)
Projected from a reference pathway through KEGG orthologs, so not all of it need apply to this organism.
Only part of this genome's gene assignments is listed here.
Class: Metabolism > Amino acid metabolism

Ornithine biosynthesis, mediated by LysW, glutamate => ornithine (module M00763, complete in this genome):
1. L-Glutamate => LysW-L-glutamate. L-Glutamate + alpha-Aminoadipate carrier protein LysW + ATP <=> LysW-L-glutamate + ADP + Orthophosphate (R10929, EC 6.3.2.60). Catalysed by glutamate---[amino group carrier protein] ligase: SACC_03370.
2. LysW-L-glutamate => LysW-L-glutamyl 5-phosphate. LysW-L-glutamate + ATP <=> LysW-L-glutamyl 5-phosphate + ADP (R10930, EC 2.7.2.19). Catalysed by [amino group carrier protein]-L-2-aminoadipate/L-glutamate 6-kinase: SACC_00690.
3. LysW-L-glutamyl 5-phosphate => LysW-L-glutamate 5-semialdehyde. LysW-L-glutamyl 5-phosphate + NADPH + H+ <=> LysW-L-glutamate 5-semialdehyde + NADP+ + Orthophosphate (R10931, EC 1.2.1.106). Catalysed by [amino group carrier protein]-6-phospho-L-2-aminoadipate/5-phospho-L-glutamate reductase: SACC_00680.
4. LysW-L-glutamate 5-semialdehyde => LysW-L-ornithine. LysW-L-glutamate 5-semialdehyde + L-Glutamate <=> LysW-L-ornithine + 2-Oxoglutarate (R10932, EC 2.6.1.-). Catalysed by [amino-group carrier protein]-gamma-(L-lysyl/L-ornithyl)-L-glutamate aminotransferase: SACC_00730.
5. LysW-L-ornithine => L-Ornithine. LysW-L-ornithine + H2O <=> L-Ornithine + alpha-Aminoadipate carrier protein LysW (R10933, EC 3.5.1.132). Catalysed by [amino group carrier protein]-lysine/ornithine hydrolase: SACC_00740.

Arginine biosynthesis, ornithine => arginine (module M00844, complete in this genome):
1. Carbamoyl phosphate + L-Ornithine => L-Citrulline. Carbamoyl phosphate + L-Ornithine <=> Orthophosphate + L-Citrulline (R01398, EC 2.1.3.3). Catalysed by ornithine carbamoyltransferase: SACC_07660.
2. L-Citrulline + L-Aspartate => N-(L-Arginino)succinate. ATP + L-Citrulline + L-Aspartate <=> AMP + Diphosphate + N-(L-Arginino)succinate (R01954, EC 6.3.4.5). Catalysed by argininosuccinate synthase: SACC_03410.
3. N-(L-Arginino)succinate => L-Arginine + Fumarate. N-(L-Arginino)succinate <=> Fumarate + L-Arginine (R01086, EC 4.3.2.1). Catalysed by argininosuccinate lyase: SACC_03400.

Ornithine-ammonia cycle (module M00978, partly present):
1. Ammonia => L-Glutamine. ATP + L-Glutamate + Ammonia <=> ADP + Orthophosphate + L-Glutamine (R00253, EC 6.3.1.2). Catalysed by glutamine synthetase: SACC_02770, SACC_18540, SACC_22210.
2. L-Glutamine => Carbamoyl phosphate. 2 ATP + L-Glutamine + HCO3- + H2O <=> 2 ADP + Orthophosphate + L-Glutamate + Carbamoyl phosphate (R00575, EC 6.3.5.5). Catalysed by carbamoyl-phosphate synthase large subunit: SACC_03380; carbamoyl-phosphate synthase small subunit: SACC_03390.
3. Carbamoyl phosphate => L-Citrulline. Reaction R01398 (SACC_07660), as in step 1 of module M00844.
4. L-Citrulline => N-(L-Arginino)succinate. Reaction R01954 (SACC_03410), as in step 2 of module M00844.
5. N-(L-Arginino)succinate => L-Arginine. Reaction R01086 (SACC_03400), as in step 3 of module M00844.
6. L-Arginine => CO2 + Ammonia. Reaction R13308.

Further reactions:
- L-Glutamate <=> Ammonia. L-Glutamate + NAD+ + H2O <=> 2-Oxoglutarate + Ammonia + NADH + H+ (R00243, EC 1.4.1.3). Catalysed by glutamate dehydrogenase (NAD(P)+): SACC_11430.
- L-Glutamate <=> Ammonia. L-Glutamate + NADP+ + H2O <=> 2-Oxoglutarate + Ammonia + NADPH + H+ (R00248, EC 1.4.1.3). Catalysed by glutamate dehydrogenase (NAD(P)+): SACC_11430.
- L-Arginine <=> L-Citrulline. L-Arginine + H2O <=> L-Citrulline + Ammonia (R00552, EC 3.5.3.6). Catalysed by arginine deiminase: SACC_10370.
- L-Glutamine => Ammonia. L-Glutamine + H2O <=> L-Glutamate + Ammonia (R00256, EC 3.5.1.2, 6.3.5.5). Catalysed by carbamoyl-phosphate synthase large subunit: SACC_03380; carbamoyl-phosphate synthase small subunit: SACC_03390; phosphoribosylformylglycinamidine synthase subunit PurQ / glutaminase: SACC_03490.
- Urea => Ammonia + HCO3-. Urea + 2 H2O <=> HCO3- + 2 Ammonia (R13420, EC 3.5.1.5). Catalysed by urease subunit alpha: SACC_16770; urease subunit gamma/beta: SACC_16760.
- 2-Oxoglutarate => L-Glutamate. L-Aspartate + 2-Oxoglutarate <=> Oxaloacetate + L-Glutamate (R00355, EC 2.6.1.1). Catalysed by aspartate aminotransferase: SACC_07860.

Modules complete in this genome:
- Ornithine biosynthesis, mediated by LysW, glutamate => ornithine (M00763)
- Arginine biosynthesis, ornithine => arginine (M00844)
